Phosphatidylglycerol biosynthesis in Mediterraneibacter gnavus CC55_001C

Class: Phospholipid metabolism. Proteins placed by automatic annotation (unreviewed entries).

Sub-pathway: phosphatidylglycerol from CDP-diacylglycerol
Step 1 of 2: CDP-diacylglycerol--glycerol-3-phosphate 1-phosphatidyltransferase (EC 2.7.8.5). Genes: HMPREF1201_00317 (A0A829NKV8), HMPREF1201_00245 (A0A829NVQ6)
  a CDP-1,2-diacyl-sn-glycerol + sn-glycerol 3-phosphate = a 1,2-diacyl-sn-glycero-3-phospho-(1'-sn-glycero-3'-phosphate) + CMP + H(+) [RHEA:12593]
